Organism: Homo sapiens
Modification: phosphorylation
Evidence: text mining, prediction, high-throughput screens or automatic expansion of pathway diagrams; not curated as such by hand; the effect may be indirect

Proteins and sites reported downstream:
1. PTK2: Tyr397 [Sparser; PMID 26172215]

Upstream protein: SLC7A5
Protein name: Large neutral amino acids transporter small subunit 1